Urate degradation in Podarcis muralis

Class: Purine metabolism. Proteins placed by automatic annotation (unreviewed entries).

Sub-pathway: (S)-allantoin from urate
Step 1 of 3: factor independent urate hydroxylase (EC 1.7.3.3). Genes: ENSPMRG00000008278.1 (A0A670IL40)
  urate + O2 + H2O = 5-hydroxyisourate + H2O2 [RHEA:21368]
